Organism: Anabaenopsis circularis NIES-21. Proteins placed by automatic annotation (unreviewed entries).

Sub-pathway: protein N(6)-(lipoyl)lysine from octanoyl-[acyl-carrier-protein]
Step 1 of 2: lipoyl(octanoyl) transferase (EC 2.3.1.181). Genes: lipB (NIES21_30530, A0A1Z4GIM3)
  octanoyl-[ACP] + L-lysyl-[protein] = N(6)-octanoyl-L-lysyl-[protein] + holo-[ACP] + H(+) [RHEA:17665]
Step 2 of 2: lipoyl synthase (EC 2.8.1.8). Genes: lipA (NIES21_21480, A0A1Z4GFP1), lipA (NIES21_55580, A0A1Z4GQD2)
  [[Fe-S] cluster scaffold protein carrying a second [4Fe-4S](2+) cluster] + N(6)-octanoyl-L-lysyl-[protein] + 2 oxidized [2Fe-2S]-[ferredoxin] + 2 S-adenosyl-L-methionine + 4 H(+) = [[Fe-S] cluster scaffold protein] + N(6)-[(R)-dihydrolipoyl]-L-lysyl-[protein] + 4 Fe(3+) + 2 hydrogen sulfide + 2 5'-deoxyadenosine + 2 L-methionine + 2 reduced [2Fe-2S]-[ferredoxin] [RHEA:16585]

Pathway: protein lipoylation via endogenous pathway (protein modification) in Anabaenopsis circularis NIES-21.
